# Cell cycle organisation > germline development > central cell fertilization

Organism: Salvia bowleyana
Source: MapMan bin assignment (PLAZA 5.0)

Cell cycle organisation > germline development > central cell fertilization > regulatory factor (GLAUCE) (2):
- SalBow6G0754
- SalBow3G2979

Identifier: 13.7.3
Parent bin: Cell cycle organisation > germline development
Child terms with annotated genes: Cell cycle organisation > germline development > central cell fertilization > regulatory factor (GLAUCE) (2)
